# Sulfur metabolism - Sporothrix schenckii
KEGG pathway ssck00920
Organism: Sporothrix schenckii (Eukaryotes > Fungi > Ascomycetes > Sordariomycetes)
Genes are placed on KEGG's reference pathway by orthology. The organism may not use every step.
Class: Metabolism > Energy metabolism

Sulfur is an essential element for life and the metabolism of organic sulfur compounds plays an important role in the global sulfur cycle. Sulfur occurs in various oxidation states ranging from +6 in sulfate to -2 in sulfide (H2S). Sulfate reduction can occur in both an energy consuming assimilatory pathway and an energy producing dissimilatory pathway. The assimilatory pathway, which is found in a wide range of organisms, produces reduced sulfur compounds for the biosynthesis of S-containing amino acids and does not lead to direct excretion of sulfide. In the dissimilatory pathway, which is restricted to obligatory anaerobic bacterial and archaeal lineages, sulfate (or sulfur) is the terminal electron acceptor of the respiratory chain producing large quantities of inorganic sulfide. Both pathways start from the activation of sulfate by reaction with ATP to form adenylyl sulfate (APS). In the assimilatory pathway APS is converted to 3'-phosphoadenylyl sulfate (PAPS) and then reduced to sulfite, and sulfite is further reduced to sulfide by the assimilatory sulfite reductase. In the dissimilatory pathway APS is directly reduced to sulfite, and sulfite is further reduced to sulfide by the dissimilatory sulfite reductase. The capacity for oxidation of sulfur is quite widespread among bacteria and archaea, comprising phototrophs and chemolithoautotrophs. The SOX (sulfur-oxidation) system is a well-known sulfur oxidation pathway and is found in both photosynthetic and non-photosynthetic sulfur-oxidizing bacteria. Green sulfur bacteria and purple sulfur bacteria carry out anoxygenic photosynthesis with reduced sulfur compounds such as sulfide and elemental sulfur, as well as thiosulfate (in some species with the SOX system), as the electron donor for photoautotrophic growth. In some chemolithoautotrophic sulfur oxidizers (such as Thiobacillus denitrificans), it has been suggested that dissimilatory sulfur reduction enzymes operate in the reverse direction, forming a sulfur oxidation pathway from sulfite to APS and then to sulfate.

Assimilatory sulfate reduction, sulfate => H2S (module M00176, complete in this genome)
Step 1: Sulfate <=> Adenylyl sulfate. ATP + Sulfate <=> Diphosphate + Adenylyl sulfate (R00529, EC 2.7.7.4). Catalysed by sulfate adenylyltransferase: SPSK_06164.
Step 2: Adenylyl sulfate => 3'-Phosphoadenylyl sulfate. ATP + Adenylyl sulfate <=> ADP + 3'-Phosphoadenylyl sulfate (R00509, EC 2.7.1.25). Catalysed by adenylylsulfate kinase: SPSK_03576.
Step 3: 3'-Phosphoadenylyl sulfate => Sulfite. Thioredoxin + 3'-Phosphoadenylyl sulfate <=> Thioredoxin disulfide + Sulfite + Adenosine 3',5'-bisphosphate (R02021, EC 1.8.4.8). Catalysed by phosphoadenosine phosphosulfate reductase: SPSK_03492.
Step 4: Sulfite <=> Hydrogen sulfide. Hydrogen sulfide + 3 NADP+ + 3 H2O <=> Sulfite + 3 NADPH + 3 H+ (R00858, EC 1.8.1.2). Catalysed by sulfite reductase (NADPH) flavoprotein alpha-component: SPSK_01411; sulfite reductase (NADPH) hemoprotein beta-component: SPSK_06867.

Further reactions
O-Acetyl-L-serine + Hydrogen sulfide => L-Cysteine. O-Acetyl-L-serine + Hydrogen sulfide <=> L-Cysteine + Acetate (R00897, EC 2.5.1.47). Catalysed by cysteine synthase: SPSK_09415, SPSK_05191; O-acetylhomoserine/O-acetylserine sulfhydrylase: SPSK_09162.
Sulfate <=> Adenylyl sulfate. ADP + Sulfate <=> Orthophosphate + Adenylyl sulfate (R00530, EC 2.7.7.5). Catalysed by sulfate adenylyltransferase (ADP) / ATP adenylyltransferase: SPSK_01191.
3'-Phosphoadenylyl sulfate => Adenylyl sulfate. 3'-Phosphoadenylyl sulfate + H2O <=> Adenylyl sulfate + Orthophosphate (R00508, EC 3.1.3.7). Catalysed by 3'(2'), 5'-bisphosphate nucleotidase: SPSK_10418, SPSK_00802, SPSK_07665.
Sulfite => Sulfate. Sulfite + Oxygen + H2O <=> Sulfate + Hydrogen peroxide (R00533, EC 1.8.3.1). Catalysed by sulfite oxidase: SPSK_08657.
O-Succinyl-L-homoserine + Hydrogen sulfide => Succinate + L-Homocysteine. O-Succinyl-L-homoserine + Hydrogen sulfide <=> L-Homocysteine + Succinate (R01288, EC 2.5.1.48). Catalysed by cystathionine gamma-synthase: SPSK_00448.
Thiosulfate => Sulfite. Thiosulfate + Cyanide ion <=> Sulfite + Thiocyanate (R01931, EC 2.8.1.1). Catalysed by thiosulfate/3-mercaptopyruvate sulfurtransferase: SPSK_03459.
L-Homoserine => O-Succinyl-L-homoserine. Succinyl-CoA + L-Homoserine <=> CoA + O-Succinyl-L-homoserine (R01777, EC 2.3.1.46). Catalysed by homoserine O-acetyltransferase/O-succinyltransferase: SPSK_00488.

Modules complete in this genome
Assimilatory sulfate reduction, sulfate => H2S (M00176)
